Organism: Marchantia polymorpha
Source: MapMan bin assignment (PLAZA 5.0)

Genes assigned to this bin (1):
- Mapoly0085s0088

MapMan bin: Protein translocation > mitochondrion > inner mitochondrion membrane TIM translocation system > component Pam16
Identifier: 23.2.3.1
Parent bin: Protein translocation > mitochondrion > inner mitochondrion membrane TIM translocation system
